One subsystem of 2508708.3 (emmamglass/ProbioticsAndWomensHealth), a genome-scale metabolic model of Lactobacillus mulieris: 5 reactions and 4 genes.
The model file names no subsystems; reactions are grouped by the subsystem or pathway that their identifiers have in BiGG, VMH, KEGG or MetaCyc, so a group may be only a fragment of its pathway.
The model names genes by KEGG entries, such as lhr:R0052_10900. These are probably homologs, not this organism's own genes.

reaction | equation | compartment | EC | gene rule | PMID
(S,S)-Butane-2,3-diol:NAD+ oxidoreductase | (S,S)-2,3-Butanediol + NAD <=> NADH + H+ + ACTN | cytosol | 1.1.1.76 | lhr:R0052_10900 or lpd:AYR62_09620 | -
Acetoin:NAD+ oxidoreductase | ACTN + NAD <=> DTYL + NADH + H+ | cytosol | 1.1.1.-, 1.1.1.304, 1.1.1.5 | lhr:R0052_10900 or lpd:AYR62_09620 | -
(R)-Acetoin:NAD+ oxidoreductase | (-)-acetoin + NAD <=> NADH + H+ + DTYL | cytosol | 1.1.1.303 | lhr:R0052_10900 or lpd:AYR62_09620 | -
(R,R)-Butane-2,3-diol:NAD+ oxidoreductase | BDOH + NAD <=> NADH + H+ + ACTN | cytosol | 1.1.1.4 | lhr:R0052_10900 or lpd:AYR62_09620 | -
butanal dehydrogenase | Butanal + NAD + CoA <=> Butyryl-CoA + NADH + H+ | cytosol | 1.2.1.10, 1.2.1.57, 1.2.1.87 | ljf:FI9785_1548 or ljo:LJ_1766 | -

Genes: lhr:R0052_10900, lpd:AYR62_09620, ljf:FI9785_1548, ljo:LJ_1766

Subsystem: Butanoate metabolism